# RNA biosynthesis > RNA polymerase II-dependent transcription > transcription elongation > ELONGATOR transcription elongation complex > component ELP6

Organism: Solanum lycopersicum
Source: MapMan bin assignment (PLAZA 5.0)

Genes assigned to this bin (1):
- LOC101258626 (elongator complex protein 6)

Identifier: 15.3.5.2.6
Parent bin: RNA biosynthesis > RNA polymerase II-dependent transcription > transcription elongation > ELONGATOR transcription elongation complex
